5-phospho-alpha-D-ribose 1-diphosphate biosynthesis in Trichuris suis

Class: Metabolic intermediate biosynthesis. Proteins placed by automatic annotation (unreviewed entries).

Other members. Genes: M513_11605 (A0A085NSA1)
